L-cysteine biosynthesis in Paracoccus tibetensis

Class: Amino-acid biosynthesis. Proteins placed by automatic annotation (unreviewed entries).

Sub-pathway: L-cysteine from L-serine
Step 1 of 2: serine O-acetyltransferase (EC 2.3.1.30). Genes: SAMN05660710_01974 (A0A1G5H4B8)
  L-serine + acetyl-CoA = O-acetyl-L-serine + CoA [RHEA:24560]
